# Small cell lung cancer - Perognathus longimembris pacificus (Pacific pocket mouse)
KEGG pathway plop05222
Organism: Perognathus longimembris pacificus (Pacific pocket mouse) (Eukaryotes > Animals > Mammals > Rodents)
Projected from a reference pathway through KEGG orthologs, so not all of it need apply to this organism.
Class: Human Diseases > Cancer: specific types

Lung cancer is a leading cause of cancer death among men and women in industrialized countries. Small cell lung carcinoma (SCLC) is a highly aggressive neoplasm, which accounts for approximately 25% of all lung cancer cases. Molecular mechanisms altered in SCLC include induced expression of oncogene, MYC, and loss of tumorsuppressor genes, such as p53, PTEN, RB, and FHIT. The overexpression of MYC proteins in SCLC is largely a result of gene amplification. Such overexpression leads to more rapid proliferation and loss of terminal differentiation. Mutation or deletion of p53 or PTEN can lead to more rapid proliferation and reduced apoptosis. The retinoblastoma gene RB1 encodes a nuclear phosphoprotein that helps to regulate cell-cycle progression. The fragile histidine triad gene FHIT encodes the enzyme diadenosine triphosphate hydrolase, which is thought to have an indirect role in proapoptosis and cell-cycle control.

[Interactions and regulation (reference wiring, genes placed by orthology)]
- Retinoate/9-cis-Retinoic acid has lost its interaction with the complex of Rxra/Rxrb/Rxrg + Rarb.
- Bcl2 inhibits Bax.
- Tp53 has lost its interaction with Cdkn1a, Gadd45g/Gadd45b/Gadd45a, Bax, Bak1, Ddb2 and Polk.
- 125340682 [CYC] group (125340682 [CYC], 125342686 [CYC], 125343758 [CYC], 125343937 [CYC], 125346485 [CYC], 125346688 [CYC], 125346809 [CYC], 125346839 [CYC], 125349968 [CYC], 125350033 [CYC], 125352267 [CYC], 125353077 [CYC], 125353474 [CYC], 125357681 [CYC], 125363102 [CYC], 125363274 [CYC], 125365590 [CYC], 125366846 [CYC]) has lost its interaction with Casp9.
- Casp9 has lost its interaction with Casp3.
- Apaf1 has lost its interaction with Casp9.
- Skp2 inhibits Cdkn1b.
- Cdkn1b inhibits the complex of Ccne1/Ccne2 + Cdk2.
- The complex of Ccne1/Ccne2 + Cdk2 phosphorylates Rb1.
- E2f1/E2f2/E2f3 dissociates from Rb1.
- The complex of Max + Myc induces expression of the complex of Cdk4/Cdk6 + Ccnd1.
- The complex of Max + Myc inhibits Zbtb17.
- Zbtb17 induces expression of 125360741 [CDKN2B].
- 125360741 [CDKN2B] inhibits the complex of Cdk4/Cdk6 + Ccnd1.
- The complex of Cdk4/Cdk6 + Ccnd1 phosphorylates Rb1.
- Lamc1 group (Lamc1, Lamb1, Lama2, Lama1, Fn1, Col4a6, Col4a5, Col4a1, Col4a2, Col4a4, Col4a3, Lama5, Lama3, Lama4, Lamb2, Lamb3, Lamb4, Lamc2, Lamc3) activates the complex of Itgb1 + Itga2b group (Itga2b, Itga2, Itga3, Itga6, Itgav).
- The complex of Itgb1 + Itga2b group activates Ptk2.
- Ptk2 activates Pik3cb group (Pik3cb, Pik3ca, Pik3cd, Pik3r2, Pik3r3, Pik3r1).
- Pik3cb group is linked to Akt2 group (Akt2, Akt3, Akt1, 125363440 [AKT]) via Phosphatidylinositol-3,4,5-trisphosphate.
- Akt2 group activates Chuk/Ikbkb/Ikbkg by phosphorylation.
- Chuk/Ikbkb/Ikbkg phosphorylates Nfkbia.
- Nfkbia dissociates from Nfkb1/Rela.
- Nfkb1/Rela induces expression of Ccnd1, Birc2/Xiap/Birc7, Bcl2l1, Traf1 group (Traf1, Traf2, Traf3, Traf6, Traf4, Traf5), Ptgs2 and Nos2.
- Pten has lost its interaction with Phosphatidylinositol-3,4,5-trisphosphate.

[Genes]
- Pik3cb (125342393): phosphatidylinositol 4,5-bisphosphate 3-kinase catalytic subunit beta isoform [K00922; EC 2.7.1.153]
- Pik3ca (125351954): phosphatidylinositol 4,5-bisphosphate 3-kinase catalytic subunit alpha isoform [K00922; EC 2.7.1.153]
- Pik3cd (125354550): LOW QUALITY PROTEIN: phosphatidylinositol 4,5-bisphosphate 3-kinase catalytic subunit delta isoform [K00922; EC 2.7.1.153]
- Pten (125343908): phosphatidylinositol 3,4,5-trisphosphate 3-phosphatase and dual-specificity protein phosphatase PTEN [K01110; EC 3.1.3.16, 3.1.3.48, 3.1.3.67]
- Fhit (125358696): bis(5'-adenosyl)-triphosphatase [K01522; EC 3.6.1.29]
- Apaf1 (125359761): apoptotic protease-activating factor 1 isoform X1 [K02084]
- Cdk4 (125362060): cyclin-dependent kinase 4 [K02089; EC 2.7.11.22]
- Cdk6 (125347003): cyclin-dependent kinase 6 [K02091; EC 2.7.11.22]
- Bax (125338870): apoptosis regulator BAX [K02159]
- Bcl2 (125363906): apoptosis regulator Bcl-2 isoform X1 [K02161]
- Casp3 (125339355): caspase-3 isoform X1 [K02187; EC 3.4.22.56]
- Cdk2 (125363256): cyclin-dependent kinase 2 isoform X1 [K02206; EC 2.7.11.22]
- Nfkb1 (125341680): nuclear factor NF-kappa-B p105 subunit isoform X1 [K02580]
- Pik3r2 (125348916): phosphatidylinositol 3-kinase regulatory subunit beta [K02649]
- Pik3r3 (125355095): phosphatidylinositol 3-kinase regulatory subunit gamma [K02649]
- Pik3r1 (125367817): phosphatidylinositol 3-kinase regulatory subunit alpha isoform X1 [K02649]
- Traf1 (125347818): TNF receptor-associated factor 1 [K03172]
- Traf2 (125351527): TNF receptor-associated factor 2 [K03173; EC 2.3.2.27]
- Traf3 (125363299): TNF receptor-associated factor 3 [K03174]
- Traf6 (125361532): TNF receptor-associated factor 6 [K03175; EC 2.3.2.27]
- Polk (125367608): DNA polymerase kappa [K03511; EC 2.7.7.7]
- Skp2 (125367687): S-phase kinase-associated protein 2 isoform X1 [K03875]
- Myc (125360808): myc proto-oncogene protein [K04377]
- Casp9 (125354603): caspase-9 [K04399; EC 3.4.22.62]
- Gadd45g (125346769): growth arrest and DNA damage-inducible protein GADD45 gamma [K04402]
- Gadd45b (125348658): growth arrest and DNA damage-inducible protein GADD45 beta [K04402]
- Gadd45a (125355283): growth arrest and DNA damage-inducible protein GADD45 alpha [K04402]
- Tp53 (125365886): cellular tumor antigen p53 [K04451]
- Max (125363063): protein max isoform X1 [K04453]
- Akt2 (125338979): RAC-beta serine/threonine-protein kinase [K04456; EC 2.7.11.1]
- Akt3 (125359645): RAC-gamma serine/threonine-protein kinase isoform X1 [K04456; EC 2.7.11.1]
- 125363440: RAC serine/threonine-protein kinase [K04456; EC 2.7.11.1]
- Akt1 (125363452): RAC-alpha serine/threonine-protein kinase [K04456; EC 2.7.11.1]
- Chuk (125346167): inhibitor of nuclear factor kappa-B kinase subunit alpha isoform X1 [K04467; EC 2.7.11.10]
- Ccnd1 (125362637): G1/S-specific cyclin-D1 [K04503]
- Bcl2l1 (125353354): bcl-2-like protein 1 isoform X1 [K04570]
- 125360741: cyclin-dependent kinase inhibitor 2B [K04685]
- Xiap (125343374): E3 ubiquitin-protein ligase XIAP [K04725; EC 2.3.2.27]
- Nfkbia (125363243): NF-kappa-B inhibitor alpha [K04734]
- Rela (125361933): transcription factor p65 isoform X1 [K04735]
- Lamc1 (125360004): laminin subunit gamma-1 [K05635]
- Lamb1 (125346879): laminin subunit beta-1 isoform X1 [K05636]
- Lama2 (125357277): laminin subunit alpha-2 [K05637]
- Lama1 (125364133): laminin subunit alpha-1 [K05637]
- Fn1 (125350332): fibronectin isoform X1 [K05717]
- Itgb1 (125366727): integrin beta-1 [K05719]
- Ptk2 (125360764): focal adhesion kinase 1 isoform X1 [K05725; EC 2.7.10.2]
- Col4a6 (125343870): collagen alpha-6(IV) chain isoform X1 [K06237]
- Col4a5 (125344255): collagen alpha-5(IV) chain isoform X1 [K06237]
- Col4a1 (125348106): collagen alpha-1(IV) chain isoform X1 [K06237]
- Col4a2 (125348107): LOW QUALITY PROTEIN: collagen alpha-2(IV) chain [K06237]
- Col4a4 (125350237): collagen alpha-4(IV) chain isoform X1 [K06237]
- Col4a3 (125350238): collagen alpha-3(IV) chain isoform X1 [K06237]
- Lama5 (125353773): LOW QUALITY PROTEIN: laminin subunit alpha-5 [K06240]
- Lama3 (125363903): laminin subunit alpha-3 isoform X1 [K06240]
- Lama4 (125357195): laminin subunit alpha-4 isoform X1 [K06241]
- Lamb2 (125342554): laminin subunit beta-2 isoform X1 [K06243]
- Lamb3 (125359631): laminin subunit beta-3 isoform X1 [K06244]
- Lamb4 (125346878): LOW QUALITY PROTEIN: laminin subunit beta-4 [K06245]
- Lamc2 (125359512): laminin subunit gamma-2 [K06246]
- Lamc3 (125353209): LOW QUALITY PROTEIN: laminin subunit gamma-3 [K06247]
- Itga2b (125365988): integrin alpha-IIb isoform X1 [K06476]
- Itga2 (125367487): integrin alpha-2 [K06481]
- Itga3 (125365969): integrin alpha-3 isoform X1 [K06482]
- Itga6 (125350555): integrin alpha-6 isoform X1 [K06485]
- Itgav (125350485): integrin alpha-V [K06487]
- Rb1 (125348277): retinoblastoma-associated protein isoform X1 [K06618]
- E2f3 (125352980): transcription factor E2F3 isoform X1 [K06620]
- Cdkn1b (125342836): cyclin-dependent kinase inhibitor 1B [K06624]
- Cdkn1a (125352645): cyclin-dependent kinase inhibitor 1 [K06625]
- Ccne1 (125338744): G1/S-specific cyclin-E1 [K06626]
- Ccne2 (125360962): G1/S-specific cyclin-E2 [K06626]
- Ikbkb (125339226): inhibitor of nuclear factor kappa-B kinase subunit beta [K07209; EC 2.7.11.10]
- Ikbkg (125343265): NF-kappa-B essential modulator isoform X1 [K07210]
- Rxra (125350952): LOW QUALITY PROTEIN: retinoic acid receptor RXR-alpha [K08524]
- Rxrb (125352712): retinoic acid receptor RXR-beta isoform X1 [K08525]
- Rxrg (125359173): retinoic acid receptor RXR-gamma isoform X1 [K08526]
- Rarb (125358665): retinoic acid receptor beta [K08528]
- 125340682: cytochrome c [K08738]
- 125342686: cytochrome c [K08738]
- 125343758: cytochrome c [K08738]
- 125343937: cytochrome c [K08738]
- 125346485: cytochrome c [K08738]
- 125346688: cytochrome c [K08738]
- 125346809: cytochrome c [K08738]
- 125346839: cytochrome c [K08738]
- 125349968: cytochrome c [K08738]
- 125350033: cytochrome c [K08738]
- 125352267: cytochrome c [K08738]
- 125353077: cytochrome c [K08738]
- 125353474: cytochrome c [K08738]
- 125357681: cytochrome c [K08738]
- 125363102: cytochrome c [K08738]
- 125363274: cytochrome c [K08738]
- 125365590: cytochrome c [K08738]
- 125366846: cytochrome c [K08738]
- E2f2 (125354710): transcription factor E2F2 [K09389]
- Traf4 (125365843): TNF receptor-associated factor 4 [K09848]
- Traf5 (125359340): TNF receptor-associated factor 5 isoform X1 [K09849]
- Ddb2 (125362234): DNA damage-binding protein 2 isoform X1 [K10140]
- Zbtb17 (125354615): zinc finger and BTB domain-containing protein 17 isoform X1 [K10500]
- Ptgs2 (125359010): prostaglandin G/H synthase 2 [K11987; EC 1.14.99.1]
- Nos2 (125365394): nitric oxide synthase, inducible [K13241; EC 1.14.13.39]
- Bak1 (125352692): bcl-2 homologous antagonist/killer [K14021]
- Birc2 (125349685): baculoviral IAP repeat-containing protein 2 isoform X1 [K16060]
- Birc7 (125353786): baculoviral IAP repeat-containing protein 7 [K16061]
- E2f1 (125352360): transcription factor E2F1 [K17454]
